Molybdopterin biosynthesis in Lentilactobacillus buchneri ATCC 4005

Genome GCF_018314255.1 (Bacilli); 1 of 12 orthologous groups present.

- ThiF, Molybdopterin biosynthesis adenylyltransferase (COG0476; EC 2.7.7.80): KE627_RS06970 (WP_056939271.1, 215 aa)
  [molybdopterin-synthase sulfur-carrier protein]-C-terminal Gly-Gly + ATP + H(+) = [molybdopterin-synthase sulfur-carrier protein]-C-terminal Gly-Gly-AMP + diphosphate
Not found in this genome: ModA (COG0725), ModB (COG4149), ModC (COG4148), MoaA (COG2896), MoaC (COG0315), MoaE (COG0314), MoaD (COG1977), MobA (COG0746), MobB (COG1763), MoeA (COG0303), MoaB (COG0521)
